Protein glycosylation in Streptomyces hoynatensis

Class: Protein modification. Proteins placed by automatic annotation (unreviewed entries).

Other members. Genes: D7294_26770 (A0A3A9YRB9)
